A KEGG organism pathway
Organism: Prodigiosinella aquatilis (Prokaryotes > Bacteria > Enterobacteria > Prodigiosinella)
The steps and any description are KEGG's general ones. This genome's genes are matched to them by orthology.

Reaction sequence 1
1) D-Galactose <=> alpha-D-Galactose (R10619, EC 5.1.3.3). Catalysed by aldose 1-epimerase: galM (PCO85_07470).
2) alpha-D-Galactose => alpha-D-Galactose 1-phosphate. ATP + alpha-D-Galactose <=> ADP + alpha-D-Galactose 1-phosphate (R01092, EC 2.7.1.6). Catalysed by galactokinase: galK (PCO85_07475).
3) alpha-D-Galactose 1-phosphate + UDP-glucose <=> UDP-alpha-D-galactose + D-Glucose 1-phosphate. UDP-glucose + alpha-D-Galactose 1-phosphate <=> D-Glucose 1-phosphate + UDP-alpha-D-galactose (R00955, EC 2.7.7.12). Catalysed by UDPglucose--hexose-1-phosphate uridylyltransferase: galT (PCO85_07480).
4) UDP-alpha-D-galactose <=> UDP-glucose. UDP-glucose <=> UDP-alpha-D-galactose (R00291, EC 5.1.3.2). Catalysed by UDP-glucose 4-epimerase: galE (PCO85_07485).

Further reactions
D-Tagatose 6-phosphate <=> D-Tagatose 1,6-bisphosphate. D-Tagatose 6-phosphate + ATP <=> D-Tagatose 1,6-bisphosphate + ADP (R03236, EC 2.7.1.11). Catalysed by 6-phosphofructokinase 1: pfkA (PCO85_21975); 6-phosphofructokinase 2: pfkB (PCO85_07740).
D-Tagatose 1,6-bisphosphate <=> Glycerone phosphate + D-Glyceraldehyde 3-phosphate (R01069, EC 4.1.2.40). Catalysed by tagatose 1,6-diphosphate aldolase: PCO85_15630.
D-Tagatose 6-phosphate <=> D-Tagatose 1,6-bisphosphate. CTP + D-Tagatose 6-phosphate <=> CDP + D-Tagatose 1,6-bisphosphate (R03237, EC 2.7.1.11). Catalysed by 6-phosphofructokinase 1: pfkA; 6-phosphofructokinase 2: pfkB.
D-Tagatose 6-phosphate <=> D-Tagatose 1,6-bisphosphate. UTP + D-Tagatose 6-phosphate <=> UDP + D-Tagatose 1,6-bisphosphate (R03238, EC 2.7.1.11). Catalysed by 6-phosphofructokinase 1: pfkA; 6-phosphofructokinase 2: pfkB.
D-Tagatose 6-phosphate <=> D-Tagatose 1,6-bisphosphate. ITP + D-Tagatose 6-phosphate <=> IDP + D-Tagatose 1,6-bisphosphate (R03239, EC 2.7.1.11). Catalysed by 6-phosphofructokinase 1: pfkA; 6-phosphofructokinase 2: pfkB.
D-Galactose <=> D-Tagatose (R13545, EC 5.3.1.4). Catalysed by L-arabinose isomerase: araA (PCO85_10875).
Lactose => alpha-D-Glucose + D-Galactose. Lactose + H2O <=> alpha-D-Glucose + D-Galactose (R01678, EC 3.2.1.23). Catalysed by beta-galactosidase: PCO85_13900.
alpha-D-Glucose <=> alpha-D-Glucose 6-phosphate. ATP + alpha-D-Glucose <=> ADP + alpha-D-Glucose 6-phosphate (R01786, EC 2.7.1.2). Catalysed by glucokinase: glk (PCO85_00660).
Galactan => D-Galactose. Galactan + H2O <=> D-Galactose + Galactan (R01105, EC 3.2.1.23). Catalysed by beta-galactosidase: PCO85_13900; beta-galactosidase: PCO85_14595.
Sucrose => D-Glucose + D-Fructose. Sucrose + H2O <=> D-Fructose + D-Glucose (R00801, EC 3.2.1.20, 3.2.1.26). Catalysed by alpha-glucosidase: PCO85_12605; beta-fructofuranosidase: PCO85_20525.
Raffinose => Melibiose. Raffinose + H2O <=> Melibiose + D-Fructose (R02410, EC 3.2.1.26). Catalysed by beta-fructofuranosidase: PCO85_20525.
Stachyose => D-Gal alpha 1->6D-Gal alpha 1->6D-Glucose. Stachyose + H2O <=> D-Gal alpha 1->6D-Gal alpha 1->6D-Glucose + D-Fructose (R03635, EC 3.2.1.26). Catalysed by beta-fructofuranosidase: PCO85_20525.
D-Glucose 1-phosphate <=> UDP-glucose. UTP + D-Glucose 1-phosphate <=> Diphosphate + UDP-glucose (R00289, EC 2.7.7.9). Catalysed by UTP--glucose-1-phosphate uridylyltransferase: PCO85_07575, galU (PCO85_10660).
D-Glucose 1-phosphate <=> alpha-D-Glucose 6-phosphate (R00959, EC 5.4.2.2). Catalysed by phosphoglucomutase: pgm (PCO85_07250).

Name of this pathway: Galactose metabolism - Prodigiosinella aquatilis
KEGG pathway prod00052
Class: Metabolism > Carbohydrate metabolism

Modules complete in this genome
Galactose degradation, Leloir pathway, galactose => alpha-D-glucose-1P (M00632)
UDP-Gal biosynthesis, Gal => UDP-Gal (M00554)
